EMBL GEMs Magnetospirillum moscoviense BB 1: Cofactor and Prosthetic Group Biosynthesis
Organism: Magnetospirillum moscoviense BB 1
129 reactions and 110 genes.
The model file names no subsystems; reactions are grouped by the subsystem or pathway that their identifiers have in BiGG, VMH, KEGG or MetaCyc, so a group may be only a fragment of its pathway.

1. 4-aminobenzoate synthase, EC 4.1.3.38
   4-amino-4-deoxychorismate -> 4-Aminobenzoate + H+ + Pyruvate  (cytosol)
   Genes: WP_068503106.1

2. Dihydropteroate synthase, EC 2.5.1.15
   4-Aminobenzoate + 6-hydroxymethyl-dihydropterin pyrophosphate -> Dihydropteroate + Diphosphate  (cytosol)
   Genes: WP_068496895.1

3. Dihydrofolate synthase, EC 6.3.2.17
   ATP + Dihydropteroate + L-Glutamate -> ADP + 7,8-Dihydrofolate + H+ + Phosphate  (cytosol)
   Genes: WP_068502755.1

4. Dihydrofolate reductase, EC 1.5.1.3
   7,8-Dihydrofolate + H+ + NADPH <-> NADP+ + 5,6,7,8-Tetrahydrofolate  (cytosol)

5. 4-amino-2-methyl-5-phosphomethylpyrimidine synthetase
   5-amino-1-(5-phospho-D-ribosyl)imidazole + H2O -> 4-Amino-2-methyl-5-phosphomethylpyrimidine + 2 Formate + 4 H+  (cytosol)
   Genes: WP_068497787.1

6. Phosphomethylpyrimidine kinase, EC 2.7.4.7
   4-Amino-2-methyl-5-phosphomethylpyrimidine + ATP -> 2-Methyl-4-amino-5-hydroxymethylpyrimidine diphosphate + ADP  (cytosol)
   Genes: WP_068496879.1

7. Thiamine-phosphate diphosphorylase, EC 2.5.1.3
   2-Methyl-4-amino-5-hydroxymethylpyrimidine diphosphate + 4-Methyl-5-(2-phosphoethyl)-thiazole + H+ -> Diphosphate + Thiamin monophosphate  (cytosol)
   Genes: WP_068496879.1

8. Thiamine-phosphate kinase, EC 2.7.4.16
   ATP + Thiamin monophosphate -> ADP + Thiamine diphosphate  (cytosol)
   Genes: WP_082910860.1

9. 4-amino-2-methyl-5-phosphomethylpyrimidine synthetase
   5-amino-1-(5-phospho-D-ribosyl)imidazole + H2O + NAD+ -> 4-Amino-2-methyl-5-phosphomethylpyrimidine + 2 Formate + 3 H+ + NADH  (cytosol)
   Genes: WP_068497787.1

10. Aspartate 1-decarboxylase, EC 4.1.1.15
   L-Aspartate + H+ -> Beta-Alanine + CO2  (cytosol)
   Genes: WP_068504809.1

11. Pantothenate synthase, EC 6.3.2.1
   Beta-Alanine + ATP + (R)-Pantoate -> AMP + H+ + (R)-Pantothenate + Diphosphate  (cytosol)
   Genes: WP_068498585.1

12. Pantothenate kinase, EC 2.7.1.33
   ATP + (R)-Pantothenate -> D-4'-Phosphopantothenate + ADP + H+  (cytosol)
   Genes: WP_068501566.1

13. Phosphopantothenate-cysteine ligase, EC 6.3.2.5
   D-4'-Phosphopantothenate + CTP + L-Cysteine -> N-((R)-4-Phosphopantothenoyl)-L-cysteine + CMP + H+ + Diphosphate  (cytosol)
   Genes: WP_068500449.1

14. Phosphopantothenoylcysteine decarboxylase, EC 4.1.1.36
   N-((R)-4-Phosphopantothenoyl)-L-cysteine + H+ -> CO2 + Pantetheine 4'-phosphate  (cytosol)
   Genes: WP_068500449.1

15. Pantetheine-phosphate adenylyltransferase, EC 2.7.7.3
   ATP + H+ + Pantetheine 4'-phosphate -> Dephospho-CoA + Diphosphate  (cytosol)
   Genes: WP_068500079.1

16. Dephospho-CoA kinase, EC 2.7.1.24
   ATP + Dephospho-CoA -> ADP + CoA + H+  (cytosol)
   Genes: WP_068501417.1

17. L-aspartate oxidase
   L-Aspartate + Ubiquinone-8 -> H+ + Iminoaspartate + Ubiquinol-8  (cytosol)
   Genes: WP_068497970.1

18. Quinolinate synthase, EC 2.5.1.72
   Dihydroxyacetone phosphate + Iminoaspartate -> 2 H2O + Phosphate + Quinolinate  (cytosol)
   Genes: WP_068497951.1

19. Nicotinate-nucleotide diphosphorylase (carboxylating), EC 2.4.2.19
   2 H+ + 5-Phospho-alpha-D-ribose 1-diphosphate + Quinolinate -> CO2 + Nicotinate D-ribonucleotide + Diphosphate  (cytosol)
   Genes: WP_068497949.1

20. L-aspartate oxidase, EC 1.5.99
   L-Aspartate + Fumarate -> H+ + Iminoaspartate + Succinate  (cytosol)
   Genes: WP_068497970.1

21. L-aspartate oxidase, EC 1.4.3.16
   L-Aspartate + O2 -> H+ + Hydrogen peroxide + Iminoaspartate  (cytosol)
   Genes: WP_068497970.1

22. Biotin synthase (ala-L producing)
   L-Cysteine + Dethiobiotin -> L-Alanine + Biotin + 2 H+  (cytosol)
   Genes: WP_068504646.1

23. Alanine transaminase
   L-Alanine + Pyridoxal 5'-phosphate -> Pyridoxamine 5'-phosphate + Pyruvate  (cytosol)
   Genes: WP_068500174.1

24. Hypothetical enyme, EC 3.1.3.74
   H2O + Pyridoxamine 5'-phosphate -> Phosphate + Pyridoxamine  (cytosol)

25. Pyridoxamine kinase, EC 2.7.1.35
   ATP + Pyridoxamine -> ADP + H+ + Pyridoxamine 5'-phosphate  (cytosol)
   Genes: WP_068496780.1

26. Pyridoxamine 5'-phosphate oxidase, EC 1.4.3.5
   H2O + O2 + Pyridoxamine 5'-phosphate -> Hydrogen peroxide + Ammonium + Pyridoxal 5'-phosphate  (cytosol)
   Genes: WP_068502615.1

27. D-alanine transaminase
   D-Alanine + Pyridoxal 5'-phosphate -> Pyridoxamine 5'-phosphate + Pyruvate  (cytosol)
   Genes: WP_068500174.1

28. Biotin synthase, EC 2.8.1.6
   Dethiobiotin + 2 Sulfur <-> Biotin + Hydrogen sulfide  (cytosol)

29. Biotin synthase, EC 2.8.1.6
   S-Adenosyl-L-methionine + Dethiobiotin + Sulfur -> Biotin + 5'-Deoxyadenosine + H+ + L-Methionine  (cytosol)
   Genes: WP_068504646.1

30. 5'-deoxyadenosine nuclosidase
   5'-Deoxyadenosine + H2O -> 5'-deoxyribose + Adenine  (cytosol)

31. Cyclic pyranopterin monophosphate synthase, EC 4.1.99.18
   GTP + H2O -> Cyclic pyranopterin monophosphate + Diphosphate  (cytosol)
   Genes: (WP_068496337.1 and WP_082910621.1) or (WP_068504266.1 and WP_082910621.1)

32. Molybdopterin synthase
   Cyclic pyranopterin monophosphate + Cu2+ + 2 MoaD Protein with thiocarboxylate -> 5 H+ + 2 MoaD Protein with carboxylate + Molybdopterin  (cytosol)
   Genes: WP_068498863.1 and WP_068498865.1

33. Molybdopterin synthase sulfurylase
   ATP + H+ + MoaD Protein with carboxylate -> MoaD Protein with bound AMP + Diphosphate  (cytosol)

34. MoaD sulfuration (nadh, assumed)
   IscS with bound sulfur + MoaD Protein with bound AMP + NADH -> AMP + IscS sulfur acceptor protein + MoaD Protein with thiocarboxylate + NAD+  (cytosol)
   Genes: WP_068498863.1 and WP_068499823.1

35. ISC Cysteine desulfuration
   L-Cysteine + IscS sulfur acceptor protein -> L-Alanine + IscS with bound sulfur  (cytosol)
   Genes: WP_068499823.1 or WP_068499895.1

36. ISC [2Fe-2S] regeneration
   [2Fe-1S] desulfurated iron-sulfur cluster + IscS with bound sulfur + IscU scaffold protein -> 4 H+ + IscS sulfur acceptor protein + IscU with bound [2Fe-2S] cluster  (cytosol)
   Genes: WP_068499820.1 and WP_068499823.1

37. ISC [2Fe-2S] Synthesis II
   FADH2 + 2 Fe2+ + 2 IscS with bound sulfur + IscU with bound [2Fe-2S] cluster -> FAD + 6 H+ + 2 IscS sulfur acceptor protein + IscU with two bound [2Fe-2S] clusters  (cytosol)
   Genes: WP_068499820.1 and WP_068499823.1 and WP_082910843.1

38. ISC [4Fe-4S] Reduction
   FADH2 + 2 H+ + IscU with two bound [2Fe-2S] clusters -> FAD + IscU with bound [4Fe-4S] cluster  (cytosol)
   Genes: WP_068499820.1

39. ISC [4Fe-4S] Transfer
   4 H+ + IscU with bound [4Fe-4S] cluster -> [4Fe-4S] iron-sulfur cluster + IscU scaffold protein  (cytosol)
   Genes: WP_068499817.1 and WP_068499820.1

40. Lipoate synthase
   [4Fe-4S] iron-sulfur cluster + 2 S-Adenosyl-L-methionine + H+ + NAD+ + Octanoate (protein bound) -> [2Fe-2S] iron-sulfur cluster + 2 5'-Deoxyadenosine + 2 Fe2+ + Lipoate (protein bound) + 2 L-Methionine + NADH  (cytosol)
   Genes: WP_068497648.1

41. Biotin synthase
   [2Fe-2S] iron-sulfur cluster + S-Adenosyl-L-methionine + Dethiobiotin -> [2Fe-1S] desulfurated iron-sulfur cluster + Biotin + 5'-Deoxyadenosine + H+ + L-Methionine  (cytosol)
   Genes: WP_068504646.1

42. Ferrochelatase, EC 4.99.1.1
   Fe2+ + Protoporphyrin -> 2 H+ + Protoheme  (cytosol)
   Genes: WP_068501431.1

43. Sirohydrochlorin ferrochelatase, EC 4.99.1.4
   Fe2+ + Sirohydrochlorin -> 3 H+ + Siroheme  (cytosol)
   Genes: WP_068498675.1

44. ISC [2Fe-2S] Transfer
   4 H+ + IscU with bound [2Fe-2S] cluster -> [2Fe-2S] iron-sulfur cluster + IscU scaffold protein  (cytosol)
   Genes: WP_068499817.1 and WP_068499820.1

45. Thiazole phosphate synthesis
   ATP + Dehydroglycine + 1-deoxy-D-xylulose 5-phosphate + H+ + IscS with bound sulfur + NADPH -> 4-Methyl-5-(2-phosphoethyl)-thiazole + AMP + CO2 + 2 H2O + IscS sulfur acceptor protein + NADP+ + Diphosphate  (cytosol)
   Genes: WP_068499895.1 and WP_068500439.1 and WP_068503455.1 and WP_068504071.1

46. Molybdopterin adenylyltransferase, EC 2.7.7.75
   ATP + H+ + Molybdopterin -> Adenylated molybdopterin + Diphosphate  (cytosol)
   Genes: WP_068498601.1

47. Bis-molybdenum cofactor synthase
   Molybdenum cofactor + Adenylated molybdopterin -> AMP + Bis-molybdenum cofactor + Cu2+  (cytosol)
   Genes: WP_068496954.1

48. Bis-molybdopterin guanine dinucleotide synthase (single GDP)
   Bis-molybdenum cofactor + GTP + H+ -> Bis-molybdopterin mono-guanine dinucleotide + Diphosphate  (cytosol)
   Genes: WP_068498344.1 or WP_068500420.1 or (WP_068498344.1 and WP_068498861.1)

49. Bis-molybdopterin guanine dinucleotide synthase
   Bis-molybdopterin mono-guanine dinucleotide + GTP + H+ -> Bis-molybdopterin guanine dinucleotide + Diphosphate  (cytosol)
   Genes: WP_068498344.1 or WP_068500420.1 or (WP_068498344.1 and WP_068498861.1)

50. Molybdenum cofactor synthase
   2 H+ + Molybdate + Adenylated molybdopterin -> AMP + Cu2+ + H2O + Molybdenum cofactor  (cytosol)
   Genes: WP_068496954.1

51. 3,4-Dihydroxy-2-butanone-4-phosphate synthase, EC 4.1.99.12
   D-Ribulose 5-phosphate -> 3,4-dihydroxy-2-butanone 4-phosphate + Formate + H+  (cytosol)
   Genes: WP_068499002.1 or WP_068500183.1

52. Riboflavin synthase, EC 2.5.1.78
   4-(1-D-Ribitylamino)-5-aminouracil + 3,4-dihydroxy-2-butanone 4-phosphate -> 6,7-Dimethyl-8-(1-D-ribityl)lumazine + 2 H2O + Phosphate  (cytosol)

53. Riboflavin synthase, EC 2.5.1.9
   2 6,7-Dimethyl-8-(1-D-ribityl)lumazine -> 4-(1-D-Ribitylamino)-5-aminouracil + Riboflavin  (cytosol)
   Genes: WP_068500181.1 or WP_082910859.1

54. Riboflavin kinase, EC 2.7.1.26
   ATP + Riboflavin -> ADP + FMN + H+  (cytosol)
   Genes: WP_068498561.1 or WP_068499552.1

55. FMN adenylyltransferase, EC 2.7.7.2
   ATP + FMN + H+ -> FAD + Diphosphate  (cytosol)
   Genes: WP_068498561.1

56. FMN reductase, EC 1.5.1.42
   FMN + H+ + NADH -> Reduced FMN + NAD+  (cytosol)
   Genes: WP_068496915.1 or WP_068499119.1

57. 2,3-dihydroxybenzoylserine hydrolase
   2,3-dihydroxybenzoylserine + H2O -> 2,3-Dihydroxybenzoate + L-Serine  (cytosol)

58. 2,3-dihydroxybenzoate adenylate synthase, EC 2.7.7.58
   2,3-Dihydroxybenzoate + ATP + H+ -> (2,3-Dihydroxybenzoyl)adenylate + Diphosphate  (cytosol)

59. Enterochelin synthase
   3 (2,3-Dihydroxybenzoyl)adenylate + 3 L-seryl-AMP -> 6 AMP + Enterochelin + 9 H+  (cytosol)

60. (L-seryl)adenylate synthase
   ATP + H+ + L-Serine <-> Diphosphate + L-seryl-AMP  (cytosol)
   Genes: WP_082910717.1

61. 1,4-dihydroxy-2-napthoyl-CoA synthase
   H+ + O-Succinylbenzoyl-CoA -> 1,4-dihydroxy-2-napthoyl-CoA + H2O  (cytosol)

62. 1,4-dihydroxy-2-napthoyl-CoA thioesterase
   1,4-dihydroxy-2-napthoyl-CoA + H2O -> CoA + 1,4-Dihydroxy-2-naphthoate + H+  (cytosol)
   Genes: WP_068496908.1

63. 1,4-dihydroxy-2-naphthoate octaprenyltransferase
   1,4-Dihydroxy-2-naphthoate + All-trans-Octaprenyl diphosphate -> 2-Demethylmenaquinone 8 + CO2 + H+ + Diphosphate  (cytosol)
   Genes: WP_082911003.1

64. S-adenosylmethione:2-demethylmenaquinone methyltransferase
   2-Demethylmenaquinone 8 + S-Adenosyl-L-methionine -> S-Adenosyl-L-homocysteine + H+ + Menaquinone 8  (cytosol)
   Genes: WP_068496609.1

65. L-aspartate oxidase
   L-Aspartate + Menaquinone 8 -> H+ + Iminoaspartate + Menaquinol 8  (cytosol)
   Genes: WP_068497970.1

66. 1,4-dihydroxy-2-naphthoate octaprenyltransferase, EC 2.5.1.74
   1,4-Dihydroxy-2-naphthoate + H+ + All-trans-Octaprenyl diphosphate -> 2-Demethylmenaquinol 8 + CO2 + Diphosphate  (cytosol)
   Genes: WP_082911003.1

67. S-adenosylmethione:2-demthylmenaquinole methyltransferase (menaquinone 8), EC 2.1.1.163
   2-Demethylmenaquinol 8 + S-Adenosyl-L-methionine -> S-Adenosyl-L-homocysteine + H+ + Menaquinol 8  (cytosol)
   Genes: WP_068496609.1 or WP_068498808.1

68. 1-Deoxy-D-xylulose kinase, EC 2.7.1
   ATP + 1-deoxy-D-xylulose -> ADP + 1-deoxy-D-xylulose 5-phosphate + H+  (cytosol)

69. 1-deoxy-D-xylulose reductoisomerase, EC 1.1.1.267
   1-deoxy-D-xylulose 5-phosphate + H+ + NADPH -> 2-C-methyl-D-erythritol 4-phosphate + NADP+  (cytosol)
   Genes: WP_068498394.1

70. 2-C-methyl-D-erythritol 4-phosphate cytidylyltransferase, EC 2.7.7.60
   2-C-methyl-D-erythritol 4-phosphate + CTP + H+ -> 4-(cytidine 5'-diphospho)-2-C-methyl-D-erythritol + Diphosphate  (cytosol)
   Genes: WP_068500239.1

71. 4-(cytidine 5'-diphospho)-2-C-methyl-D-erythritol kinase, EC 2.7.1.148
   4-(cytidine 5'-diphospho)-2-C-methyl-D-erythritol + ATP -> 2-phospho-4-(cytidine 5'-diphospho)-2-C-methyl-D-erythritol + ADP + H+  (cytosol)
   Genes: WP_068501503.1

72. 2-C-methyl-D-erythritol 2,4-cyclodiphosphate synthase, EC 4.6.1.12
   2-phospho-4-(cytidine 5'-diphospho)-2-C-methyl-D-erythritol -> 2-C-methyl-D-erythritol 2,4-cyclodiphosphate + CMP  (cytosol)
   Genes: WP_068500239.1

73. 2C-methyl-D-erythritol 2,4 cyclodiphosphate dehydratase
   2-C-methyl-D-erythritol 2,4-cyclodiphosphate + NADH -> 1-hydroxy-2-methyl-2-(E)-butenyl 4-diphosphate + H2O + NAD+  (cytosol)
   Genes: WP_068501999.1

74. 1-hydroxy-2-methyl-2-(E)-butenyl 4-diphosphate reductase (dmpp), EC 1.17.1.2
   H+ + 1-hydroxy-2-methyl-2-(E)-butenyl 4-diphosphate + NADH -> Dimethylallyl diphosphate + H2O + NAD+  (cytosol)
   Genes: WP_068497726.1 or WP_068498285.1

75. Dimethylallyltranstransferase, EC 2.5.1.1
   Dimethylallyl diphosphate + Isopentenyl diphosphate -> Geranyl diphosphate + Diphosphate  (cytosol)
   Genes: WP_068499098.1 or WP_082910951.1

76. Geranyltranstransferase, EC 2.5.1.10
   Geranyl diphosphate + Isopentenyl diphosphate -> Farnesyl diphosphate + Diphosphate  (cytosol)
   Genes: WP_068499098.1 or WP_068500155.1 or WP_082910951.1

77. Octaprenyl pyrophosphate synthase, EC 2.5.1.90
   Farnesyl diphosphate + 5 Isopentenyl diphosphate -> All-trans-Octaprenyl diphosphate + 5 Diphosphate  (cytosol)
   Genes: WP_068499098.1

78. Hydroxybenzoate octaprenyltransferase, EC 2.5.1.39
   4-Hydroxybenzoate + All-trans-Octaprenyl diphosphate -> 3-Octaprenyl-4-hydroxybenzoate + Diphosphate  (cytosol)

79. Octaprenyl-hydroxybenzoate decarboxylase, EC 4.1.1.98
   3-Octaprenyl-4-hydroxybenzoate + H+ -> 2-Octaprenylphenol + CO2  (cytosol)
   Genes: WP_068497789.1 or WP_068503015.1 or (WP_068497789.1 and WP_068503015.1)

80. 2-Octaprenylphenol hydroxylase
   2-Octaprenylphenol + 0.5 O2 -> 2-Octaprenyl-6-hydroxyphenol  (cytosol)
   Genes: WP_068496611.1

81. Undecaprenyl diphosphate synthase, EC 2.5.1, 2.5.1.31, 2.5.1.
   Farnesyl diphosphate + 8 Isopentenyl diphosphate -> 8 Diphosphate + Undecaprenyl diphosphate  (cytosol)
   Genes: WP_068498391.1

82. 1-hydroxy-2-methyl-2-(E)-butenyl 4-diphosphate reductase (ipdp), EC 1.17.1.2
   H+ + 1-hydroxy-2-methyl-2-(E)-butenyl 4-diphosphate + NADH -> H2O + Isopentenyl diphosphate + NAD+  (cytosol)
   Genes: WP_068497726.1 or WP_068498285.1

83. Thiazole phosphate synthesis
   ATP + L-Cysteine + 1-deoxy-D-xylulose 5-phosphate + L-Tyrosine -> 4-Methyl-5-(2-phosphoethyl)-thiazole + L-Alanine + AMP + CO2 + H+ + H2O + Diphosphate + 4-Hydroxy-benzyl alcohol  (cytosol)
   Genes: WP_082910860.1

84. Erythrose 4-phosphate dehydrogenase, EC 1.2.1.72
   D-Erythrose 4-phosphate + H2O + NAD+ <-> 4-Phospho-D-erythronate + 2 H+ + NADH  (cytosol)
   Genes: WP_068501724.1

85. Erythronate 4-phosphate (4per) dehydrogenase, EC 1.1.1.290
   4-Phospho-D-erythronate + NAD+ <-> H+ + NADH + 2-Oxo-3-hydroxy-4-phosphobutanoate  (cytosol)
   Genes: WP_068501101.1

86. O-Phospho-4-hydroxy-L-threonine:2-oxoglutarate aminotransferase, EC 2.6.1.52
   L-Glutamate + 2-Oxo-3-hydroxy-4-phosphobutanoate <-> 2-Oxoglutarate + O-Phospho-4-hydroxy-L-threonine  (cytosol)

87. 4-Hydroxy-L-threonine synthase, EC 4.2.3.1
   H2O + O-Phospho-4-hydroxy-L-threonine -> 4-Hydroxy-L-threonine + Phosphate  (cytosol)
   Genes: WP_068504130.1

88. GDP diphosphokinase, EC 2.7.6.5
   ATP + GDP -> AMP + H+ + Guanosine 3',5'-bis(diphosphate)  (cytosol)
   Genes: WP_068497614.1

89. Guanosine-3',5'-bis(diphosphate) 3'-diphosphatase, EC 3.1.7.2
   H2O + Guanosine 3',5'-bis(diphosphate) -> GDP + Diphosphate  (cytosol)
   Genes: WP_068497614.1

90. Gamma-glutamylcysteine synthetase, EC 6.3.2.2
   ATP + L-Cysteine + L-Glutamate -> ADP + Gamma-L-Glutamyl-L-cysteine + H+ + Phosphate  (cytosol)

91. Glutathione synthetase, EC 6.3.2.3
   ATP + Gamma-L-Glutamyl-L-cysteine + Glycine -> ADP + Reduced glutathione + H+ + Phosphate  (cytosol)
   Genes: WP_068501368.1

92. Glutathione oxidoreductase, EC 1.8.1.7
   Oxidized glutathione + H+ + NADPH <-> 2 Reduced glutathione + NADP+  (cytosol)

93. Glutathione hydralase (periplasmic), EC 3.4.19, 3.4.19.13
   Reduced glutathione + H2O -> Cys-Gly + L-Glutamate  (periplasm)
   Genes: WP_068499867.1

94. GTP cyclohydrolase I, EC 3.5.4.16
   GTP + H2O -> 2-Amino-4-hydroxy-6-(erythro-1,2,3-trihydroxypropyl)dihydropteridine triphosphate + Formate + H+  (cytosol)
   Genes: WP_068497021.1 or WP_068500839.1

95. Dihydroneopterin triphosphate pyrophosphatase, EC 3.6.1.67
   2-Amino-4-hydroxy-6-(erythro-1,2,3-trihydroxypropyl)dihydropteridine triphosphate + H2O -> Dihydroneopterin monophosphate + H+ + Diphosphate  (cytosol)
   Genes: WP_068496237.1 or WP_068496932.1 or WP_068497314.1 or WP_068497982.1 or WP_068498580.1 or WP_068501972.1 or WP_068504067.1 or WP_068504797.1

96. Dihydroneopterin monophosphate dephosphorylase, EC 3.6.1.-
   Dihydroneopterin monophosphate + H2O -> Dihydroneopterin + Phosphate  (cytosol)
   Genes: WP_068496237.1 or WP_068496932.1 or WP_068497314.1 or WP_068498580.1 or WP_068500732.1 or WP_068504067.1 or WP_068504730.1

97. Dihydroneopterin aldolase reversible, EC 4.1.2.25
   Dihydroneopterin <-> 6-hydroxymethyl dihydropterin + Glycolaldehyde  (cytosol)
   Genes: WP_068496414.1 or WP_068502899.1

98. 6-hydroxymethyl-dihydropterin pyrophosphokinase, EC 2.7.6.3
   6-hydroxymethyl dihydropterin + ATP -> 6-hydroxymethyl-dihydropterin pyrophosphate + AMP + H+  (cytosol)
   Genes: WP_068496411.1

99. GTP cyclohydrolase II (25drapp), EC 3.5.4.25
   GTP + 3 H2O -> 2,5-Diamino-6-(ribosylamino)-4-(3H)-pyrimidinone 5'-phosphate + Formate + 2 H+ + Diphosphate  (cytosol)
   Genes: WP_068499002.1 or WP_068500183.1

100. Diaminohydroxyphosphoribosylaminopryrimidine deaminase (25drapp), EC 3.5.4.26
   2,5-Diamino-6-(ribosylamino)-4-(3H)-pyrimidinone 5'-phosphate + H+ + H2O -> 5-Amino-6-(5'-phosphoribosylamino)uracil + Ammonium  (cytosol)
   Genes: WP_068500179.1

101. 5-amino-6-(5-phosphoribosylamino)uracil reductase, EC 1.1.1.193
   5-Amino-6-(5'-phosphoribosylamino)uracil + H+ + NADPH -> 5-Amino-6-(5'-phosphoribitylamino)uracil + NADP+  (cytosol)
   Genes: WP_068500179.1

102. Pyrimidine phosphatase, EC 3.1.3.-
   5-Amino-6-(5'-phosphoribitylamino)uracil + H2O -> 4-(1-D-Ribitylamino)-5-aminouracil + Phosphate  (cytosol)

103. GTP diphosphokinase, EC 2.7.6.5
   ATP + GTP -> AMP + Guanosine 3'-diphosphate 5'-triphosphate + H+  (cytosol)
   Genes: WP_068497614.1

104. Guanosine 3'-diphosphate 5'-triphosphate 3'-diphosphatase, EC 3.1.7.2
   Guanosine 3'-diphosphate 5'-triphosphate + H2O -> GTP + Diphosphate  (cytosol)
   Genes: WP_068497614.1

105. Hydroxymethylpyrimidine kinase (ATP), EC 2.7.1.49
   4-Amino-5-hydroxymethyl-2-methylpyrimidine + ATP -> 4-Amino-2-methyl-5-phosphomethylpyrimidine + ADP + H+  (cytosol)
   Genes: WP_068496780.1 or WP_068496879.1

106. Lipoyl(octanoyl) transferase
   H+ + Octanoyl-ACP (n-C8:0ACP) -> Acyl carrier protein + Octanoate (protein bound)  (cytosol)
   Genes: WP_068503354.1

107. 3-methyl-2-oxobutanoate hydroxymethyltransferase, EC 2.1.2.11
   3-Methyl-2-oxobutanoate + H2O + 5,10-Methylenetetrahydrofolate -> 2-Dehydropantoate + 5,6,7,8-Tetrahydrofolate  (cytosol)
   Genes: WP_082910748.1

108. 2-dehydropantoate 2-reductase, EC 1.1.1.169
   2-Dehydropantoate + H+ + NADPH -> NADP+ + (R)-Pantoate  (cytosol)

109. NAD diphosphatase, EC 3.6.1.9
   H2O + NAD+ -> AMP + 2 H+ + NMN  (cytosol)
   Genes: WP_068496385.1 or WP_068497195.1

110. Nicotinamide-nucleotide adenylyltransferase, EC 2.7.7.18
   ATP + H+ + NMN -> NAD+ + Diphosphate  (cytosol)

111. NAD kinase, EC 2.7.1.23
   ATP + NAD+ -> ADP + H+ + NADP+  (cytosol)
   Genes: WP_068504268.1

112. NAD synthase (nh3), EC 6.3.1.5
   ATP + Deamino-NAD+ + Ammonium -> AMP + H+ + NAD+ + Diphosphate  (cytosol)
   Genes: WP_068500925.1

113. Pyridoxal kinase, EC 2.7.1.35
   ATP + Pyridoxal -> ADP + H+ + Pyridoxal 5'-phosphate  (cytosol)
   Genes: WP_068496780.1

114. Pyridoxine kinase, EC 2.7.1.35
   ATP + Pyridoxine -> ADP + H+ + Pyridoxine 5'-phosphate  (cytosol)
   Genes: WP_068496780.1

115. Pyridoxine 5'-phosphate oxidase, EC 1.4.3.5
   O2 + Pyridoxine 5'-phosphate -> Hydrogen peroxide + Pyridoxal 5'-phosphate  (cytosol)
   Genes: WP_068502615.1

116. Ribosylnicotinamide kinase, EC 2.7.1.22
   ATP + N Ribosylnicotinamide C11H15N2O5 -> ADP + H+ + NMN  (cytosol)
   Genes: WP_068503622.1

117. Tyrosine lyase, EC 4.1.99.19
   S-Adenosyl-L-methionine + NADPH + L-Tyrosine -> P-Cresol + 5'-Deoxyadenosine + Dehydroglycine + H+ + L-Methionine + NADP+  (cytosol)
   Genes: WP_068504073.1

118. Coproporphyrinogen oxidase (O2 required), EC 1.3.3.3
   Coproporphyrinogen III + 2 H+ + O2 -> 2 CO2 + 2 H2O + Protoporphyrinogen IX  (cytosol)
   Genes: WP_068496392.1 or WP_082910947.1

119. Protoporphyrinogen oxidase (aerobic), EC 1.3.3.4
   1.5 O2 + Protoporphyrinogen IX -> 3 H2O + Protoporphyrin  (cytosol)
   Genes: WP_068501435.1 or WP_068502242.1

120. Oxygen Independent coproporphyrinogen-III oxidase, EC 1.3.99.22
   2 S-Adenosyl-L-methionine + Coproporphyrinogen III -> 2 CO2 + 2 5'-Deoxyadenosine + 2 L-Methionine + Protoporphyrinogen IX  (cytosol)
   Genes: WP_068496516.1

121. Glutamate-1-semialdehyde aminotransferase, EC 5.4.3.8
   L-Glutamate 1-semialdehyde <-> 5-Amino-4-oxopentanoate  (cytosol)
   Genes: WP_068502160.1 or WP_082910828.1

122. Porphobilinogen synthase, EC 4.2.1.24
   2 5-Amino-4-oxopentanoate -> H+ + 2 H2O + Porphobilinogen  (cytosol)
   Genes: WP_068500167.1

123. Hydroxymethylbilane synthase, EC 4.3.1.8
   H2O + 4 Porphobilinogen -> Hydroxymethylbilane + 4 Ammonium  (cytosol)

124. Uroporphyrinogen-III synthase, EC 4.2.1.75
   Hydroxymethylbilane -> H2O + Uroporphyrinogen III  (cytosol)
   Genes: WP_068496756.1

125. Uroporphyrinogen methyltransferase, EC 2.1.1.107
   2 S-Adenosyl-L-methionine + Uroporphyrinogen III -> 2 S-Adenosyl-L-homocysteine + Dihydrosirohydrochlorin + H+  (cytosol)
   Genes: WP_068496756.1 or WP_068498675.1

126. Sirohydrochlorin dehydrogenase (NAD), EC 1.3.1.76
   Dihydrosirohydrochlorin + NAD+ -> H+ + NADH + Sirohydrochlorin  (cytosol)
   Genes: WP_068498675.1

127. Uroporphyrinogen decarboxylase (uroporphyrinogen III), EC 4.1.1.37
   4 H+ + Uroporphyrinogen III -> 4 CO2 + Coproporphyrinogen III  (cytosol)
   Genes: WP_068501428.1

128. Glutamyl-tRNA reductase, EC 1.2.1.70
   L-Glutamyl-tRNA(Glu) + H+ + NADPH -> L-Glutamate 1-semialdehyde + NADP+ + TRNA (Glu)  (cytosol)
   Genes: WP_068501994.1

129. Glutamyl-tRNA synthetase, EC 6.1.1.24
   ATP + L-Glutamate + TRNA (Glu) -> AMP + L-Glutamyl-tRNA(Glu) + Diphosphate  (cytosol)
   Genes: WP_068500928.1 or WP_068504599.1 or WP_082910603.1